Organism: Cupriavidus basilensis. Proteins placed by automatic annotation (unreviewed entries).

Sub-pathway: 1-deoxy-D-xylulose 5-phosphate from D-glyceraldehyde 3-phosphate and pyruvate
Step 1 of 1: 1-deoxy-D-xylulose-5-phosphate synthase (EC 2.2.1.7). Genes: dxs (RR42_m3051, A0A0C4YI46)
  D-glyceraldehyde 3-phosphate + pyruvate + H(+) = 1-deoxy-D-xylulose 5-phosphate + CO2 [RHEA:12605]

Pathway: 1-deoxy-D-xylulose 5-phosphate biosynthesis (metabolic intermediate biosynthesis) in Cupriavidus basilensis.
